Organism: Segnochrobactrum spirostomi. Proteins placed by automatic annotation (unreviewed entries).

Sub-pathway: UDP-N-acetyl-alpha-D-glucosamine from N-acetyl-alpha-D-glucosamine 1-phosphate
Step 1 of 1: UDP-N-acetylglucosamine diphosphorylase (EC 2.7.7.23); glucosamine-1-phosphate N-acetyltransferase (EC 2.3.1.157). Genes: glmU (F0357_01005, A0A6A7XXE3)
  N-acetyl-alpha-D-glucosamine 1-phosphate + UTP + H(+) = UDP-N-acetyl-alpha-D-glucosamine + diphosphate [RHEA:13509]
  alpha-D-glucosamine 1-phosphate + acetyl-CoA = N-acetyl-alpha-D-glucosamine 1-phosphate + CoA + H(+) [RHEA:13725]

Pathway: UDP-N-acetyl-alpha-D-glucosamine biosynthesis (nucleotide-sugar biosynthesis) in Segnochrobactrum spirostomi.
